One subsystem of Minicystis-rosea (paromita98/RECONSTRUCTION-OF-GENOME-SCALE-METABOLIC-MODEL), a genome-scale metabolic model of Minicystis rosea: 5 reactions and 7 genes.

1. Benzene-1,2,4-triol:oxygen 1,2-oxidoreductase (decyclizing), EC 1.13.11.37
   O2 + Hydroxyquinol → 2 H+ + Maleylacetate  (cytosol)
   KEGG R03891; MetaNetX MNXR108506

2. 3-oxoadipate:NAD+ oxidoreductase, EC 1.3.1.32
   H+ + NADH + Maleylacetate → NAD + 3-Oxoadipate  (cytosol)
   Genes: NZ_CP016211_1_13020387_13018873 or NZ_CP016211_1_14442494_14441388 or NZ_CP016211_1_15299171_15297720 or NZ_CP016211_1_15517313_15515907 or NZ_CP016211_1_2927564_2926212 or NZ_CP016211_1_3965254_3966495 or NZ_CP016211_1_6728941_6727532
   KEGG R02988; MetaNetX MNXR107871

3. 3-oxoadipate:NADP+ oxidoreductase, EC 1.3.1.32
   H+ + NADPH + Maleylacetate → NADP + 3-Oxoadipate  (cytosol)
   Genes: NZ_CP016211_1_13020387_13018873 or NZ_CP016211_1_14442494_14441388 or NZ_CP016211_1_15299171_15297720 or NZ_CP016211_1_15517313_15515907 or NZ_CP016211_1_2927564_2926212 or NZ_CP016211_1_3965254_3966495 or NZ_CP016211_1_6728941_6727532
   KEGG R02989; MetaNetX MNXR107872

4. Benzene-1,2,4-triol:oxygen 1,2-oxidoreductase (decyclizing), EC 1.13.11.37
   O2 + Hydroxyquinol → 2 H+ + 3-Hydroxy-cis,cis-muconate  (cytosol)
   KEGG R03891; MetaNetX MNXR108506

5. maleylacetate reductase, EC 1.3.1.32
   H+ + NADH + 5-Methylmaleylacetate → NAD + 2-Methyl-3-oxoadipate  (cytosol)
   Genes: NZ_CP016211_1_13020387_13018873 or NZ_CP016211_1_14442494_14441388 or NZ_CP016211_1_15299171_15297720 or NZ_CP016211_1_15517313_15515907 or NZ_CP016211_1_2927564_2926212 or NZ_CP016211_1_3965254_3966495 or NZ_CP016211_1_6728941_6727532

Subsystem: 4-nitrophenol degradation II